Acetyl-CoA biosynthesis in Aquipseudomonas alcaligenes NBRC 14159

Class: Metabolic intermediate biosynthesis. Proteins placed by automatic annotation (unreviewed entries).

Sub-pathway: acetyl-CoA from acetate
Step 1 of 2: acetate kinase (EC 2.7.2.1). Genes: ackA (PA6_005_02010, U2ZJX3)
  acetate + ATP = acetyl phosphate + ADP [RHEA:11352]
Step 2 of 2: phosphate acetyltransferase (EC 2.3.1.8). Genes: pta (PA6_005_02020, U3B346)
  acetyl-CoA + phosphate = acetyl phosphate + CoA [RHEA:19521]
